1,6-anhydro-N-acetylmuramate degradation in Halorhodospira halophila SL1

Class: Amino-sugar metabolism. Proteins placed by automatic annotation (unreviewed entries).

Member: anhydro-N-acetylmuramic acid kinase (EC 2.7.1.170). Genes: anmK (Hhal_0878, A1WVE2)
  1,6-anhydro-N-acetyl-beta-muramate + ATP + H2O = N-acetyl-D-muramate 6-phosphate + ADP + H(+) [RHEA:24952]
